Organism: Mus musculus (translated from human by orthology)

Regulation collected from pathway and interaction resources:
- Il21 (Interleukin-21) activates [this gene product] [CellCall, CellTalkDB, Fantom5, Guide2Pharma, HINT, HPMR, HPRD, KEGG, Ramilowski2015, SIGNOR, STRING, SignaLink3, UniProt, Wang, connectomeDB2020, iTALK; PMID 1141862311418620, 11418623, 22235133, 37339051, 16424177, 18988627, 21071413, 23331499]
- Jak1 acts on [this gene product] [HINT, HPRD, InnateDB, PhosphoPoint; PMID 11016959, 11418623]
- Il22 (Interleukin-22) acts on [this gene product] [CellCall, CellTalkDB, Fantom5, STRING, iTALK; PMID 15546387]
- Il22b (Interleukin-22b) acts on [this gene product] [CellCall, CellTalkDB, Fantom5, STRING, iTALK; PMID 15546387]
- Il4 (Interleukin-4) acts on [this gene product] [CellCall, Cellinker; PMID 21058223]
- Signalling regulators without a cited paper, each inhibits [this gene product]: Cbl, Cblb, Cblc, Ptpn6, Socs1, Socs2, Socs3, Socs4, Socs5 [Wang]
- Ar (Androgen receptor) regulates transcription of [this gene product] [HTRIdb; PMID 20610535]
- Jun (Transcription factor Jun) induces transcription of [this gene product] [NTNU.Curated; PMID 19617351]
- Sp1 induces transcription of [this gene product] [ENCODE-distal, ExTRI, HTRI, HTRIdb, NTNU.Curated, DoRothEA confidence D; PMID 16260592]
- Binding partners, no direction known: Il2rg [HINT, Wang; PMID 37339051]

Target: Il21r
Identifier: Q9JHX3
Protein name: Interleukin-21 receptor